Pathway: alpha-Linolenic acid metabolism - Pseudomonas muyukensis
KEGG pathway pmuy00592
Organism: Pseudomonas muyukensis (Prokaryotes > Bacteria > other Gammaproteobacteria > Pseudomonas)
Derived from the reference map by orthology, which does not show that the pathway is active here.
Class: Metabolism > Lipid metabolism

Reactions
* 3-Oxo-OPC8-CoA => OPC6-CoA. OPC6-CoA + Acetyl-CoA <=> CoA + 3-Oxo-OPC8-CoA (R07891, EC 2.3.1.16). Catalysed by acetyl-CoA acyltransferase: fadA (KSS95_11355).
* 3-Oxo-OPC6-CoA => OPC4-CoA. OPC4-CoA + Acetyl-CoA <=> CoA + 3-Oxo-OPC6-CoA (R07895, EC 2.3.1.16). Catalysed by acetyl-CoA acyltransferase: fadA.
* 3-Oxo-OPC4-CoA => (+)-7-Isojasmonic acid CoA. (+)-7-Isojasmonic acid CoA + Acetyl-CoA <=> CoA + 3-Oxo-OPC4-CoA (R07899, EC 2.3.1.16). Catalysed by acetyl-CoA acyltransferase: fadA.
